Pathway: Nucleotide excision repair - Buttiauxella sp. 3AFRM03
KEGG pathway buf03420
Organism: Buttiauxella sp. 3AFRM03 (Prokaryotes > Bacteria > Enterobacteria > Buttiauxella)
The steps and any description are KEGG's general ones. This genome's genes are matched to them by orthology.
Class: Genetic Information Processing > Replication and repair

## Genes
  D8682_24490: transcription-repair coupling factor [K03723; EC 5.6.2.4]
  uvrA (D8682_13960): excinuclease ABC subunit UvrA [K03701]
  uvrB (D8682_08285): excinuclease ABC subunit B [K03702]
  uvrC (D8682_06060): excinuclease ABC subunit UvrC [K03703]
  D8682_14580: DNA helicase II [K03657; EC 5.6.2.4]
  polA (D8682_15375): DNA polymerase I [K02335; EC 2.7.7.7]
  ligB (D8682_15270): NAD-dependent DNA ligase LigB [K01972; EC 6.5.1.2]
  ligA (D8682_21955): NAD-dependent DNA ligase LigA [K01972; EC 6.5.1.2]
